Organism: Phyllobacterium phragmitis. Proteins placed by automatic annotation (unreviewed entries).

Sub-pathway: L-homocysteine from O-succinyl-L-homoserine
Step 1 of 1. Genes: metZ (C5748_23960, A0A2S9IKH6)
  O-succinyl-L-homoserine + hydrogen sulfide = L-homocysteine + succinate [RHEA:27826]

Sub-pathway: L-homoserine from L-aspartate
Step 1 of 3: aspartate kinase (EC 2.7.2.4). Genes: C5748_24025 (A0A2S9IK84)
  L-aspartate + ATP = 4-phospho-L-aspartate + ADP [RHEA:23776]
Step 2 of 3: aspartate-semialdehyde dehydrogenase (EC 1.2.1.11). Genes: asd (C5748_24145, A0A2S9IKC3)
  L-aspartate 4-semialdehyde + phosphate + NADP(+) = 4-phospho-L-aspartate + NADPH + H(+) [RHEA:24284]

Sub-pathway: L-methionine from L-homocysteine (MetH route)
Step 1 of 1: methionine synthase (EC 2.1.1.13). Genes: C5748_11510 (A0A2S9IS27)
  (6S)-5-methyl-5,6,7,8-tetrahydrofolate + L-homocysteine = (6S)-5,6,7,8-tetrahydrofolate + L-methionine [RHEA:11172]

Sub-pathway: O-acetyl-L-homoserine from L-homoserine
Step 1 of 1: homoserine O-acetyltransferase (EC 2.3.1.31). Genes: metXA (C5748_07815, A0A2S9IVC8)
  L-homoserine + acetyl-CoA = O-acetyl-L-homoserine + CoA [RHEA:13701]

Not placed at a step:
Other members. Genes: C5748_26855 (A0A2S9IIW0), C5748_25465 (A0A2S9IJL1)

Pathway: L-methionine biosynthesis via de novo pathway (amino-acid biosynthesis) in Phyllobacterium phragmitis.
